phaeogem Hapterophycus canaliculatus MALE: pentachlorophenol degradation
Organism: Hapterophycus canaliculatus
5 reactions and 38 genes.

1. RXN-18404
   2,3,5,6-tetrachloro-1,4-benzoquinone + NADH => 2,3,5,6-tetrachlorohydroquinone + NAD+ + H+  (cytosol)
   Genes: H_canaliculatus_M_contigs64611_2_1

2. RXN-18405
   H+ + 2,3,5,6-tetrachlorohydroquinone + glutathione => 2,3,5-trichloro-6-(glutathion-S-yl)-hydroquinone + chloride  (cytosol)
   Genes: (H_canaliculatus_M_contigs51209_1_1) or (H_canaliculatus_M_contigs25246_1_1) or (H_canaliculatus_M_contigs347_3_2) or (H_canaliculatus_M_contigs11196_1_1) or (H_canaliculatus_M_contigs35126_1_1) or (H_canaliculatus_M_contigs23141_1_1) or (H_canaliculatus_M_contigs34392_1_1) or (H_canaliculatus_M_contigs69022_1_1) or (H_canaliculatus_M_contigs1258_3_6) or (H_canaliculatus_M_contigs746_2_1) or (H_canaliculatus_M_contigs3101_2_1) or (H_canaliculatus_M_contigs1461_2_1) or (H_canaliculatus_M_contigs24941_1_1 and H_canaliculatus_M_contigs40539_1_1) or (H_canaliculatus_M_contigs3101_1_1) or (H_canaliculatus_M_contigs24721_1_1) or (H_canaliculatus_M_contigs76458_1_1) or (H_canaliculatus_M_contigs7198_1_1) or (H_canaliculatus_M_contigs1782_2_1 and H_canaliculatus_M_contigs35814_1_1) or (H_canaliculatus_M_contigs35361_1_1) or (H_canaliculatus_M_contigs12536_1_1) or (H_canaliculatus_M_contigs24172_1_1 and H_canaliculatus_M_contigs13358_1_1 and H_canaliculatus_M_contigs2062_1_1) or (H_canaliculatus_M_contigs43146_2_1) or (H_canaliculatus_M_contigs42986_1_1) or (H_canaliculatus_M_contigs67617_1_1) or (H_canaliculatus_M_contigs72099_1_1) or (H_canaliculatus_M_contigs34740_1_1) or (H_canaliculatus_M_contigs47118_1_1) or (H_canaliculatus_M_contigs26222_1_1) or (H_canaliculatus_M_contigs77830_1_1)

3. RXN-18406
   2,3,5-trichloro-6-(glutathion-S-yl)-hydroquinone + glutathione => glutathione disulfide + H+ + 2,3,6-trichlorohydroquinone  (cytosol)
   Genes: (H_canaliculatus_M_contigs24941_1_1 and H_canaliculatus_M_contigs40539_1_1) or (H_canaliculatus_M_contigs76458_1_1) or (H_canaliculatus_M_contigs31500_1_1 and H_canaliculatus_M_contigs76458_1_1) or (H_canaliculatus_M_contigs31500_1_1) or (H_canaliculatus_M_contigs2415_1_1 and H_canaliculatus_M_contigs24941_1_1 and H_canaliculatus_M_contigs40539_1_1) or (H_canaliculatus_M_contigs26588_1_2 and H_canaliculatus_M_contigs18972_2_1)

4. RXN-18407
   2,3,6-trichlorohydroquinone + glutathione => 2,6-dichloro-3-(glutathion-S-yl)-hydroquinone + chloride  (cytosol)
   Genes: (H_canaliculatus_M_contigs51209_1_1) or (H_canaliculatus_M_contigs25246_1_1) or (H_canaliculatus_M_contigs347_3_2) or (H_canaliculatus_M_contigs11196_1_1) or (H_canaliculatus_M_contigs35126_1_1) or (H_canaliculatus_M_contigs23141_1_1) or (H_canaliculatus_M_contigs34392_1_1) or (H_canaliculatus_M_contigs69022_1_1) or (H_canaliculatus_M_contigs1258_3_6) or (H_canaliculatus_M_contigs746_2_1) or (H_canaliculatus_M_contigs3101_2_1) or (H_canaliculatus_M_contigs1461_2_1) or (H_canaliculatus_M_contigs24941_1_1 and H_canaliculatus_M_contigs40539_1_1) or (H_canaliculatus_M_contigs3101_1_1) or (H_canaliculatus_M_contigs24721_1_1) or (H_canaliculatus_M_contigs76458_1_1) or (H_canaliculatus_M_contigs7198_1_1) or (H_canaliculatus_M_contigs1782_2_1 and H_canaliculatus_M_contigs35814_1_1) or (H_canaliculatus_M_contigs35361_1_1) or (H_canaliculatus_M_contigs12536_1_1) or (H_canaliculatus_M_contigs24172_1_1 and H_canaliculatus_M_contigs13358_1_1 and H_canaliculatus_M_contigs2062_1_1) or (H_canaliculatus_M_contigs43146_2_1) or (H_canaliculatus_M_contigs42986_1_1) or (H_canaliculatus_M_contigs67617_1_1) or (H_canaliculatus_M_contigs72099_1_1) or (H_canaliculatus_M_contigs34740_1_1) or (H_canaliculatus_M_contigs47118_1_1) or (H_canaliculatus_M_contigs26222_1_1) or (H_canaliculatus_M_contigs77830_1_1)

5. RXN-18403
   2,6-dichloro-3-(glutathion-S-yl)-hydroquinone + glutathione => H+ + 2,6-dichlorohydroquinone + glutathione disulfide  (cytosol)
   Genes: (H_canaliculatus_M_contigs24941_1_1 and H_canaliculatus_M_contigs40539_1_1) or (H_canaliculatus_M_contigs76458_1_1) or (H_canaliculatus_M_contigs2415_1_1 and H_canaliculatus_M_contigs24941_1_1 and H_canaliculatus_M_contigs40539_1_1) or (H_canaliculatus_M_contigs31500_1_1) or (H_canaliculatus_M_contigs26588_1_2 and H_canaliculatus_M_contigs18972_2_1) or (H_canaliculatus_M_contigs31500_1_1 and H_canaliculatus_M_contigs76458_1_1)